# Campylobacter lari RM2100 RM2100; ATCC BAA-1060D

Carbohydrate-active enzymes of this genome, by CAZy family (locus or protein name [GenBank protein]).
Taxonomy ID: 306263
Lineage: cellular organisms; Bacteria; Proteobacteria; delta/epsilon subdivisions; Epsilonproteobacteria; Campylobacterales; Campylobacteraceae; Campylobacter; Campylobacter lari
Glycoside Hydrolases (GH) in 4 proteins; GlycosylTransferases (GT) in 20 proteins; Carbohydrate Esterases (CE) in 1 proteins; Carbohydrate-Binding Modules (CBM) in 1 proteins

GH23
  Cla_0014 [ACM63382.1]
  Cla_0719 [ACM64048.1]
GH23+CBM50
  Cla_0654 [ACM63983.1]
GH73
  Cla_0055 [ACM63422.1]
GT2
  Cla_1227 (WaaV) [ACM64548.1]
  Cla_1240 [ACM64560.1]
  Cla_1241 [ACM64561.1]
  Cla_1242 [ACM64562.1]
  Cla_1244 [ACM64564.1]
GT2+GT2
  Cla_1245 [ACM64565.1]
GT4
  Cla_0297 [ACM63659.1]
  Cla_1251 (PglH) [ACM64571.1]
  Cla_1252 (PglJ) [ACM64572.1]
  Cla_1254 (PglA) [ACM64574.1]
GT9
  Cla_1226 (WaaF) [ACM64547.1]
  Cla_1247 (WaaC) [ACM64567.1]
GT19
  Cla_1373 (LpxB) [ACM64688.1]
GT28
  Cla_0748 (MurG) [ACM64076.1]
GT30
  Cla_0999 (KdtA) [ACM64322.1]
GT32
  Cla_1243 [ACM64563.1]
GT51
  Cla_1074 (PbpA) [ACM64396.1]
  Cla_1500 (Pbpc2) [ACM64804.1]
GT66
  oligosaccharyltransferase (PglB;Cla_1253) [ACM64573.1]
GTnc
  Cla_0642 [ACM63971.1]
CE11
  Cla_0218 (LpxC) [ACM63581.1]